EMBL GEMs Altererythrobacter namhicola JCM 16345: NAD Metabolism
Organism: Altererythrobacter namhicola JCM 16345
4 reactions and 2 genes.
The model file names no subsystems; reactions are grouped by the subsystem or pathway that their identifiers have in BiGG, VMH, KEGG or MetaCyc, so a group may be only a fragment of its pathway.

- ATP + Deamino-NAD+ + L-Glutamine + H2O -> AMP + L-Glutamate + H+ + NAD+ + Diphosphate in the cytosol. Nicotinate-mononucleotide adenylyltransferase (EC 6.3.5.1), encoded by WP_067787089.1.
- H2O + NMN -> Phosphate + N Ribosylnicotinamide C11H15N2O5 in the cytosol. Nicotinamide ribonucleotide phosphohydrolase (EC 3.1.3.5), encoded by WP_067785232.1.
- ATP + Nicotinate D-ribonucleoside -> ADP + H+ + Nicotinate D-ribonucleotide in the cytosol. Nicotinate D-ribonucleotide synthase (ATP) (EC 2.7.1.173), encoded by WP_067785232.1.
- H2O + Nicotinate D-ribonucleotide -> Phosphate + Nicotinate D-ribonucleoside in the cytosol. 5'-nucleotidase (EC 3.1.3.5), no gene assigned.

Genes: WP_067787089.1, WP_067785232.1